Organism: Sulfurovum indicum. Proteins placed by automatic annotation (unreviewed entries).

Other members. Genes: folK (IMZ28_04700, A0A7M1S5R5)

Pathway: tetrahydrofolate biosynthesis (cofactor biosynthesis) in Sulfurovum indicum.
